Organism: Mesonia algae. Proteins placed by automatic annotation (unreviewed entries).

Member: 3-deoxy-8-phosphooctulonate synthase (EC 2.5.1.55). Genes: LX95_02489 (A0A2W7JTP1)
  D-arabinose 5-phosphate + phosphoenolpyruvate + H2O = 3-deoxy-alpha-D-manno-2-octulosonate-8-phosphate + phosphate [RHEA:14053]

Pathway: lipopolysaccharide biosynthesis (bacterial outer membrane biogenesis) in Mesonia algae.
